D-erythroascorbate biosynthesis in Metarhizium brunneum

Class: Cofactor biosynthesis. Proteins placed by automatic annotation (unreviewed entries).

Sub-pathway: dehydro-D-arabinono-1,4-lactone from D-arabinose
Step 2 of 2: D-arabinono-1,4-lactone oxidase (EC 1.1.3.37). Genes: G6M90_00g060940 (A0A7D5YTZ4)
  D-arabinono-1,4-lactone + O2 = dehydro-D-arabinono-1,4-lactone + H2O2 + H(+) [RHEA:23756]
